A KEGG organism pathway
Organism: Gardnerella vaginalis HMP9231 (Prokaryotes > Bacteria > Actinomycetota > Gardnerella)
Genes are placed on KEGG's reference pathway by orthology. The organism may not use every step.

Reactions
Acetyl-CoA <=> Acetoacetyl-CoA. 2 Acetyl-CoA <=> CoA + Acetoacetyl-CoA (R00238, EC 2.3.1.9). Catalysed by acetyl-CoA C-acetyltransferase: HMPREF9231_0432.
Acetoacetyl-CoA + Acetyl-CoA => (S)-3-Hydroxy-3-methylglutaryl-CoA. (S)-3-Hydroxy-3-methylglutaryl-CoA + CoA <=> Acetyl-CoA + H2O + Acetoacetyl-CoA (R01978, EC 2.3.3.10). Catalysed by hydroxymethylglutaryl-CoA synthase: HMPREF9231_0430.
Succinate <=> Fumarate. Quinone + Succinate <=> Hydroquinone + Fumarate (R02164, EC 1.3.5.1). Catalysed by succinate dehydrogenase flavoprotein subunit: HMPREF9231_0988; succinate dehydrogenase iron-sulfur subunit: HMPREF9231_0611.
Pyruvate => Acetyl-CoA. Acetyl-CoA + Formate <=> CoA + Pyruvate (R00212, EC 2.3.1.54). Catalysed by formate C-acetyltransferase: pflB (HMPREF9231_0919).
Pyruvate => (S)-2-Acetolactate. (S)-2-Acetolactate + CO2 <=> 2 Pyruvate (R00226, EC 2.2.1.6). Catalysed by acetolactate synthase I/II/III large subunit: HMPREF9231_0674.
Butanal => Butanoyl-CoA. Butanal + CoA + NAD+ <=> Butanoyl-CoA + NADH + H+ (R01172, EC 1.2.1.10). Catalysed by acetaldehyde dehydrogenase / alcohol dehydrogenase: HMPREF9231_0240.
4-Hydroxybutanoic acid <=> Succinate semialdehyde. 4-Hydroxybutanoic acid + NAD+ <=> Succinate semialdehyde + NADH + H+ (R01644, EC 1.1.1.61). Catalysed by 4-hydroxybutyrate dehydrogenase: HMPREF9231_0570.

Name of this pathway: Butanoate metabolism - Gardnerella vaginalis HMP9231
KEGG pathway gvh00650
Class: Metabolism > Carbohydrate metabolism
